One subsystem of 2739433.3 (emmamglass/ProbioticsAndWomensHealth), a genome-scale metabolic model of Erythrobacter mangrovi: 12 reactions and 18 genes.
The model file names no subsystems; reactions are grouped by the subsystem or pathway that their identifiers have in BiGG, VMH, KEGG or MetaCyc, so a group may be only a fragment of its pathway.
The model names genes by KEGG entries, such as caba:SBC2_75270. These are probably homologs, not this organism's own genes.

1. Complex_II, EC 1.3.5.1
   Succinate + Q <-> Fumarate + QH2  (cytosol)
   Genes: caba:SBC2_75270 or emv:HQR01_10430 or err:DVR09_10390 or emv:HQR01_10420 or emv:HQR01_10425

2. Fumarate Hydratase, EC 4.2.1.2
   L-Malate <-> H2O + Fumarate  (cytosol)
   Genes: emv:HQR01_05595 or emv:HQR01_13610

3. Succinate Thiokinase, EC 6.2.1.5
   ATP + CoA + Succinate <-> ADP + Phosphate + Succinyl-CoA  (cytosol)
   Genes: emv:HQR01_11345 or emv:HQR01_06045

4. 2-oxoacid dehydrogenase family protein, EC 2.3.1.61
   Dihydrolipoamide-E + Succinyl-CoA <-> S-Succinyldihydrolipoamide-E + CoA  (cytosol)
   Genes: emv:HQR01_11355

5. 2-oxoglutarate dehydrogenase E1 component, putative / oxoglutarate decarboxylase, putative / alpha-ketoglutaric dehydrogenase, putative, EC 1.2.4.2
   3-Carboxy-1-hydroxypropyl-ThPP + Enzyme N6-(lipoyl)lysine <-> TPP + S-Succinyldihydrolipoamide-E  (cytosol)
   Genes: emv:HQR01_11350

6. 2-Oxoglutarate Dehydrogenase E1 Component, Putative / Oxoglutarate Decarboxylase, Putative / Alpha-Ketoglutaric Dehydrogenase, Putative, EC 1.2.4.2
   2-Oxoglutarate + TPP + H+ -> 3-Carboxy-1-hydroxypropyl-ThPP + CO2  (cytosol)
   Genes: emv:HQR01_11350

7. Malate Dehydrogenase (Nad), EC 1.1.1.299, 1.1.1.37
   NAD + L-Malate <-> NADH + Oxaloacetate + H+  (cytosol)
   Genes: emv:HQR01_11340

8. Citrate Synthase, EC 2.3.3.1, 2.3.3.16, 2.3.3.3
   H2O + Acetyl-CoA + Oxaloacetate -> CoA + H+ + Citrate  (cytosol)
   Genes: emv:HQR01_04660 or emv:HQR01_04655 or emv:HQR01_09885

9. Aconitate Hydratase, EC 4.2.1.3, 4.2.1.4
   Citrate <-> H2O + cis-Aconitate  (cytosol)
   Genes: emv:HQR01_03795 or hyf:DTO96_101282

10. Aconitate Hydratase, Cytoplasmic, Putative / Citrate Hydro-Lyase/Aconitase, Putative, EC 4.2.1.3
   cis-Aconitate + H2O <-> Isocitrate  (cytosol)
   Genes: emv:HQR01_03795 or hyf:DTO96_101282

11. Isocitrate:Nadp+ Oxidoreductase, EC 1.1.1.42
   NADP + Isocitrate <-> NADPH + H+ + Oxalosuccinate  (cytosol)
   Genes: emv:HQR01_11050

12. IDH (ambiguous), EC 1.1.1.42, 4.1.1.-
   Oxalosuccinate + H+ -> CO2 + 2-Oxoglutarate  (cytosol)
   Genes: emv:HQR01_11050

Subsystem: Citrate cycle (TCA cycle)